L-leucine biosynthesis in Streptomyces morookaense

Class: Amino-acid biosynthesis. Proteins placed by automatic annotation (unreviewed entries).

Sub-pathway: L-leucine from 3-methyl-2-oxobutanoate
Step 1 of 4: 2-isopropylmalate synthase (EC 2.3.3.13). Genes: leuA (HG542_16965, A0A7Y7B688), leuA (HG542_22525, A0A7Y7B7I3)
  3-methyl-2-oxobutanoate + acetyl-CoA + H2O = (2S)-2-isopropylmalate + CoA + H(+) [RHEA:21524]
Step 2 of 4: 3-isopropylmalate dehydratase (EC 4.2.1.33). Genes: leuC (HG542_31320, A0A7Y7BAU6), leuD (HG542_31325, A0A7Y7BBJ7)
  (2R,3S)-3-isopropylmalate = (2S)-2-isopropylmalate [RHEA:32287]
Step 3 of 4: 3-isopropylmalate dehydrogenase (EC 1.1.1.85). Genes: leuB (HG542_32295, A0A7Y7EB78)
  (2R,3S)-3-isopropylmalate + NAD(+) = 4-methyl-2-oxopentanoate + CO2 + NADH [RHEA:32271]
Step 4 of 4: branched-chain-amino-acid transaminase (EC 2.6.1.42). Genes: HG542_32290 (A0A7Y7EB70)
  L-leucine + 2-oxoglutarate = 4-methyl-2-oxopentanoate + L-glutamate [RHEA:18321]
  L-valine + 2-oxoglutarate = 3-methyl-2-oxobutanoate + L-glutamate [RHEA:24813]
  L-isoleucine + 2-oxoglutarate = (S)-3-methyl-2-oxopentanoate + L-glutamate [RHEA:24801]
